Organism: Setaria italica
Source: PlantRegMap
Method: promoter motif matches that lie in conserved elements or pass the FunTFBS conservation filter

Targets with a functional binding site (FunTFBS) (33):
Seita.2G168300, Seita.4G185800, Seita.1G348300, Seita.2G014000, Seita.7G335400, Seita.2G156400, Seita.5G180800, Seita.2G214300, Seita.6G063600, Seita.9G343000, Seita.8G168700, Seita.3G249500, Seita.3G072300, Seita.8G126300, Seita.5G051700, Seita.5G389400, Seita.J008600, Seita.9G315500, Seita.2G438300, Seita.9G318200, Seita.8G151800, Seita.2G000200, Seita.6G181700, Seita.6G074900, Seita.6G232300,
Seita.2G392600, Seita.2G437200, Seita.7G132100, Seita.5G360900, Seita.4G077800, Seita.8G085700, Seita.8G173800, Seita.1G039100

Targets with a motif in a conserved element (140):
Seita.9G025100 Seita.4G132600 Seita.3G273600 Seita.1G336600 Seita.6G090700 Seita.4G277900 Seita.5G052700 Seita.1G011100 Seita.1G057400 Seita.6G101500 Seita.5G315400 Seita.3G114300 Seita.2G030800 Seita.5G379400 Seita.9G194700 Seita.3G148100 Seita.5G028700 Seita.1G021500 Seita.7G184500 Seita.J020100 Seita.9G123500 Seita.1G354000 Seita.7G315300 Seita.3G064600 Seita.5G467300
Seita.2G115300 Seita.1G129600 Seita.3G000100 Seita.5G124800 Seita.5G161800 Seita.3G155200 Seita.9G376900 Seita.2G407700 Seita.5G432100 Seita.3G030100 Seita.3G295900 Seita.2G257200 Seita.5G324700 Seita.2G364700 Seita.4G253400 Seita.4G078700 Seita.4G183800 Seita.5G253000 Seita.7G188600 Seita.6G166300 Seita.6G167000 Seita.9G297900 Seita.6G041600 Seita.3G246700 Seita.9G500400
Seita.1G360600 Seita.9G343900 Seita.3G362700 Seita.5G271500 Seita.1G011600 Seita.4G136700 Seita.2G328500 Seita.5G305800 Seita.8G078700 Seita.9G336300 Seita.9G012000 Seita.1G364900 Seita.7G108000 Seita.2G211200 Seita.6G029200 Seita.5G234500 Seita.3G135500 Seita.1G253900 Seita.9G556200 Seita.9G466400 Seita.7G001700 Seita.9G153000 Seita.9G206200 Seita.5G232300 Seita.5G348400
Seita.4G287200 Seita.1G068300 Seita.3G135900 Seita.6G212200 Seita.3G079500 Seita.7G272600 Seita.4G225800 Seita.7G159000 Seita.2G334300 Seita.5G202000 Seita.7G044800 Seita.6G167300 Seita.5G432000 Seita.2G402500 Seita.9G526400 Seita.2G210300 Seita.3G142900 Seita.3G326900 Seita.3G066800 Seita.5G362300 Seita.3G176500 Seita.9G002800 Seita.4G233000 Seita.3G088000 Seita.8G177400
Seita.7G126700 Seita.2G390800 Seita.5G469500 Seita.1G010400 Seita.5G432200 Seita.8G011100 Seita.1G049100 Seita.9G217300 Seita.7G148100 Seita.2G047900 Seita.4G018200 Seita.2G045700 Seita.1G357400 Seita.9G128700 Seita.5G147400 Seita.4G067200 Seita.5G281600 Seita.1G150600 Seita.2G250200 Seita.7G173700 Seita.5G158900 Seita.J019700 Seita.8G035100 Seita.7G298900 Seita.1G103300
Seita.3G053000 Seita.7G182400 Seita.2G001500 Seita.2G317500 Seita.5G259800 Seita.3G275800 Seita.7G242500 Seita.8G014000 Seita.7G132400 Seita.7G260200 Seita.6G225700 Seita.7G153700 Seita.9G478300 Seita.8G248300 Seita.3G028400

Regulon: Seita.5G420700 targets
